UDP-alpha-D-xylose biosynthesis in Physcomitrium patens

Class: Nucleotide-sugar biosynthesis. Proteins placed by automatic annotation (unreviewed entries).

Sub-pathway: UDP-alpha-D-xylose from UDP-alpha-D-glucuronate
Step 1 of 1: UDP-glucuronate decarboxylase (EC 4.1.1.35). Genes: LOC112292258 (A9T9N8), LOC112287560 (A0A7I4A5R5)
  UDP-alpha-D-glucuronate + H(+) = UDP-alpha-D-xylose + CO2 [RHEA:23916]

Not placed at a step:
Other members. Genes: LOC112291639 (A9TDH4), LOC112287559 (A0A2K1JYN4), LOC112287560 (A0A2K1JYP3), LOC112281730 (A0A2K1KPP9)
